Lipoprotein biosynthesis (signal peptide cleavage) in Buttiauxella warmboldiae

Class: Protein modification. Proteins placed by automatic annotation (unreviewed entries).

Other members. Genes: lspA (EHN07_02055, A0A3N5DSL6)
